Organism: Abyssicoccus albus. Proteins placed by automatic annotation (unreviewed entries).

Sub-pathway: UMP from uracil
Step 1 of 1: uracil phosphoribosyltransferase (EC 2.4.2.9). Genes: upp (EDD62_1081, A0A3N5CC69)
  UMP + diphosphate = 5-phospho-alpha-D-ribose 1-diphosphate + uracil [RHEA:13017]

Sub-pathway: UMP from uridine
Step 1 of 1: uridine/cytidine kinase (EC 2.7.1.48). Genes: udk (EDD62_0812, A0A3N5BSY6)
  cytidine + ATP = CMP + ADP + H(+) [RHEA:24674]
  uridine + ATP = UMP + ADP + H(+) [RHEA:16825]

Pathway: UMP biosynthesis via salvage pathway (pyrimidine metabolism) in Abyssicoccus albus.
